Organism: Pedionomus torquatus. Proteins placed by automatic annotation (unreviewed entries).

Sub-pathway: glutathione from L-cysteine and L-glutamate
Step 1 of 2: glutamate--cysteine ligase (EC 6.3.2.2). Genes: Gclc (PEDTOR_R13088, A0A7K6NCQ9)
  L-cysteine + L-glutamate + ATP = gamma-L-glutamyl-L-cysteine + ADP + phosphate + H(+) [RHEA:13285]
Step 2 of 2: glutathione synthase (EC 6.3.2.3). Genes: Gss (PEDTOR_R02515, A0A7K6NAE2)
  gamma-L-glutamyl-L-cysteine + glycine + ATP = glutathione + ADP + phosphate + H(+) [RHEA:13557]
  gamma-L-glutamyl-(2S)-2-aminobutanoate + glycine + ATP = ophthalmate + ADP + phosphate + H(+) [RHEA:72075]

Not placed at a step:
Other members. Genes: Gclm (PEDTOR_R06080, A0A7K6N3H8)

Pathway: glutathione biosynthesis (sulfur metabolism) in Pedionomus torquatus.
